Pathway: Glycolysis / Gluconeogenesis - Paramacrobiotus metropolitanus
KEGG pathway pmeo00010
Organism: Paramacrobiotus metropolitanus (Eukaryotes > Animals > other Ecdysozoa > Tardigrades)
Genes are placed on KEGG's reference pathway by orthology. The organism may not use every step.
Only part of this genome's gene assignments is listed here.
Class: Metabolism > Carbohydrate metabolism

## Glycolysis (Embden-Meyerhof pathway), glucose => pyruvate (module M00001, complete in this genome)
1) alpha-D-Glucose => alpha-D-Glucose 6-phosphate. ATP + alpha-D-Glucose <=> ADP + alpha-D-Glucose 6-phosphate (R01786, EC 2.7.1.1). Catalysed by hexokinase: 129587747.
2) alpha-D-Glucose 6-phosphate <=> D-Fructose 6-phosphate (R13199, EC 5.3.1.9). Catalysed by glucose-6-phosphate isomerase: 129591461.
3) D-Fructose 6-phosphate => D-Fructose 1,6-bisphosphate. ATP + D-Fructose 6-phosphate <=> ADP + D-Fructose 1,6-bisphosphate (R00756, EC 2.7.1.11). Catalysed by 6-phosphofructokinase 1: 129593401.
4) D-Fructose 1,6-bisphosphate <=> Glycerone phosphate + D-Glyceraldehyde 3-phosphate (R01068, EC 4.1.2.13). Catalysed by fructose-bisphosphate aldolase, class I: 129580818.
5) Glycerone phosphate <=> D-Glyceraldehyde 3-phosphate. D-Glyceraldehyde 3-phosphate <=> Glycerone phosphate (R01015, EC 5.3.1.1). Catalysed by triosephosphate isomerase (TIM): 129586989.
6) D-Glyceraldehyde 3-phosphate <=> 3-Phospho-D-glyceroyl phosphate. D-Glyceraldehyde 3-phosphate + Orthophosphate + NAD+ <=> 3-Phospho-D-glyceroyl phosphate + NADH + H+ (R01061, EC 1.2.1.12). Catalysed by glyceraldehyde 3-phosphate dehydrogenase (phosphorylating): 129591254; glyceraldehyde-3-phosphate dehydrogenase (phosphorylating), spermatogenic: 129590270.
7) 3-Phospho-D-glyceroyl phosphate <=> 3-Phospho-D-glycerate. ATP + 3-Phospho-D-glycerate <=> ADP + 3-Phospho-D-glyceroyl phosphate (R01512, EC 2.7.2.3). Catalysed by phosphoglycerate kinase: 129584844.
8) 3-Phospho-D-glycerate <=> 2-Phospho-D-glycerate. Reaction R01518.
9) 2-Phospho-D-glycerate <=> Phosphoenolpyruvate. 2-Phospho-D-glycerate <=> Phosphoenolpyruvate + H2O (R00658, EC 4.2.1.11). Catalysed by enolase 1/2/3: 129586951.
10) Phosphoenolpyruvate => Pyruvate. ATP + Pyruvate <=> ADP + Phosphoenolpyruvate (R00200, EC 2.7.1.40). Catalysed by pyruvate kinase: 129585136, 129597517.

## Gluconeogenesis, oxaloacetate => fructose-6P (module M00003, complete in this genome)
1) Oxaloacetate => Phosphoenolpyruvate. GTP + Oxaloacetate <=> GDP + Phosphoenolpyruvate + CO2 (R00431, EC 4.1.1.32). Catalysed by phosphoenolpyruvate carboxykinase (GTP): 129590605. Alternatively: ITP + Oxaloacetate <=> IDP + Phosphoenolpyruvate + CO2 (R00726, EC 4.1.1.32). Catalysed by phosphoenolpyruvate carboxykinase (GTP): 129590605.
2) Phosphoenolpyruvate <=> 2-Phospho-D-glycerate. Reaction R00658 (129586951), as in step 9 of module M00001.
3) 2-Phospho-D-glycerate <=> 3-Phospho-D-glycerate. Reaction R01518.
4) 3-Phospho-D-glycerate <=> 3-Phospho-D-glyceroyl phosphate. Reaction R01512 (129584844), as in step 7 of module M00001.
5) 3-Phospho-D-glyceroyl phosphate <=> D-Glyceraldehyde 3-phosphate. Reaction R01061 (129591254, 129590270), as in step 6 of module M00001.
6) D-Glyceraldehyde 3-phosphate <=> Glycerone phosphate. Reaction R01015 (129586989), as in step 5 of module M00001.
7) Glycerone phosphate + D-Glyceraldehyde 3-phosphate <=> D-Fructose 1,6-bisphosphate. Reaction R01068 (129580818), as in step 4 of module M00001.
8) D-Fructose 1,6-bisphosphate => D-Fructose 6-phosphate. D-Fructose 1,6-bisphosphate + H2O <=> D-Fructose 6-phosphate + Orthophosphate (R00762, EC 3.1.3.11). Catalysed by fructose-1,6-bisphosphatase I: 129594744.

## Pyruvate oxidation, pyruvate => acetyl-CoA (module M00307, complete in this genome)
1) Pyruvate + Thiamin diphosphate => 2-(alpha-Hydroxyethyl)thiamine diphosphate. Pyruvate + Thiamin diphosphate <=> 2-(alpha-Hydroxyethyl)thiamine diphosphate + CO2 (R00014, EC 1.2.4.1). Catalysed by pyruvate dehydrogenase E1 component subunit alpha: 129601677; pyruvate dehydrogenase E1 component subunit beta: 129599498.
2) 2-(alpha-Hydroxyethyl)thiamine diphosphate + Enzyme N6-(lipoyl)lysine <=> [Dihydrolipoyllysine-residue acetyltransferase] S-acetyldihydrolipoyllysine + Thiamin diphosphate (R03270, EC 1.2.4.1). Catalysed by pyruvate dehydrogenase E1 component subunit alpha: 129601677; pyruvate dehydrogenase E1 component subunit beta: 129599498.
3) [Dihydrolipoyllysine-residue acetyltransferase] S-acetyldihydrolipoyllysine <=> Acetyl-CoA + Enzyme N6-(dihydrolipoyl)lysine. Acetyl-CoA + Enzyme N6-(dihydrolipoyl)lysine <=> CoA + [Dihydrolipoyllysine-residue acetyltransferase] S-acetyldihydrolipoyllysine (R02569, EC 2.3.1.12). Catalysed by pyruvate dehydrogenase E2 component (dihydrolipoyllysine-residue acetyltransferase): 129595578, 129601868.
  Alternative to steps 1-3: Pyruvate => Acetyl-CoA. Pyruvate + CoA + NAD+ <=> Acetyl-CoA + CO2 + NADH + H+ (R00209, EC 1.2.1.104). Catalysed by pyruvate dehydrogenase E1 component subunit alpha: 129601677; pyruvate dehydrogenase E1 component subunit beta: 129599498; dihydrolipoyl dehydrogenase: 129591190; pyruvate dehydrogenase E2 component (dihydrolipoyllysine-residue acetyltransferase): 129595578, 129601868.
4) Enzyme N6-(dihydrolipoyl)lysine <=> Enzyme N6-(lipoyl)lysine. Enzyme N6-(dihydrolipoyl)lysine + NAD+ <=> Enzyme N6-(lipoyl)lysine + NADH + H+ (R07618, EC 1.8.1.4). Catalysed by dihydrolipoyl dehydrogenase: 129591190.

## Further reactions
  alpha-D-Glucose <=> beta-D-Glucose (R01602, EC 5.1.3.3). Catalysed by aldose 1-epimerase: 129587722, 129587819.
  beta-D-Glucose => beta-D-Glucose 6-phosphate. ATP + beta-D-Glucose <=> ADP + beta-D-Glucose 6-phosphate (R01600, EC 2.7.1.1). Catalysed by hexokinase: 129587747.
  alpha-D-Glucose 6-phosphate <=> beta-D-Glucose 6-phosphate (R02739, EC 5.3.1.9). Catalysed by glucose-6-phosphate isomerase: 129591461.
  alpha-D-Glucose 6-phosphate <=> beta-D-Fructose 6-phosphate (R02740, EC 5.3.1.9). Catalysed by glucose-6-phosphate isomerase: 129591461.
  Acetate => Acetyl-CoA. ATP + Acetate + CoA <=> AMP + Diphosphate + Acetyl-CoA (R00235, EC 6.2.1.1). Catalysed by acetyl-CoA synthetase: 129594400.
  Acetaldehyde <=> Acetate. Acetaldehyde + NAD+ + H2O <=> Acetate + NADH + H+ (R00710, EC 1.2.1.3). Catalysed by aldehyde dehydrogenase (NAD+): 129580640, 129587475, 129599499; aldehyde dehydrogenase family 7 member A1: 129588910.
  (S)-Lactate <=> Pyruvate. (S)-Lactate + NAD+ <=> Pyruvate + NADH + H+ (R00703, EC 1.1.1.27). Catalysed by L-lactate dehydrogenase: 129587579, 129589094.
  Ethanol <=> Acetaldehyde. Ethanol + NADP+ <=> Acetaldehyde + NADPH + H+ (R00746, EC 1.1.1.2). Catalysed by alcohol dehydrogenase (NADP+): 129584494, 129584749, 129593141.
  Ethanol <=> Acetaldehyde. Ethanol + NAD+ <=> Acetaldehyde + NADH + H+ (R00754, EC 1.1.1.1). Catalysed by S-(hydroxymethyl)glutathione dehydrogenase / alcohol dehydrogenase: 129584063.
  D-Glucose 1-phosphate <=> alpha-D-Glucose 6-phosphate (R00959, EC 5.4.2.2). Catalysed by phosphoglucomutase: 129589192; phosphoglucomutase / phosphopentomutase: 129586746.

## Modules complete in this genome
  Glycolysis, core module involving three-carbon compounds (M00002)
  Gluconeogenesis, oxaloacetate => fructose-6P (M00003)
  Glycolysis (Embden-Meyerhof pathway), glucose => pyruvate (M00001)
  Pyruvate oxidation, pyruvate => acetyl-CoA (M00307)
